Protein lipoylation via endogenous pathway in Altererythrobacter epoxidivorans

Class: Protein modification. Proteins placed by automatic annotation (unreviewed entries).

Sub-pathway: protein N(6)-(lipoyl)lysine from octanoyl-[acyl-carrier-protein]
Step 1 of 2: lipoyl(octanoyl) transferase (EC 2.3.1.181). Genes: lipB (AMC99_02058, A0A0M5KYW3)
  octanoyl-[ACP] + L-lysyl-[protein] = N(6)-octanoyl-L-lysyl-[protein] + holo-[ACP] + H(+) [RHEA:17665]
Step 2 of 2: lipoyl synthase (EC 2.8.1.8). Genes: lipA (AMC99_01196, A0A0M4LUA6)
  [[Fe-S] cluster scaffold protein carrying a second [4Fe-4S](2+) cluster] + N(6)-octanoyl-L-lysyl-[protein] + 2 oxidized [2Fe-2S]-[ferredoxin] + 2 S-adenosyl-L-methionine + 4 H(+) = [[Fe-S] cluster scaffold protein] + N(6)-[(R)-dihydrolipoyl]-L-lysyl-[protein] + 4 Fe(3+) + 2 hydrogen sulfide + 2 5'-deoxyadenosine + 2 L-methionine + 2 reduced [2Fe-2S]-[ferredoxin] [RHEA:16585]
